Propanoate degradation in Paenibacillus contaminans

Class: Organic acid metabolism. Proteins placed by automatic annotation (unreviewed entries).

Member: methylisocitrate lyase (EC 4.1.3.30). Genes: prpB (DQG23_01155, A0A329MSR9)
  (2S,3R)-3-hydroxybutane-1,2,3-tricarboxylate = pyruvate + succinate [RHEA:16809]
